Organism: Gossypium hirsutum
Source: MapMan bin assignment (PLAZA 5.0)

Genes assigned to this bin (2):
- Gohir.A05G298900
- Gohir.D05G298600

MapMan bin: Protein biosynthesis > organelle machinery > mitochondrial ribosome > large ribosomal subunit proteome > component mtRPL10 or psRPL10
Identifier: 17.7.1.1.10
Parent bin: Protein biosynthesis > organelle machinery > mitochondrial ribosome > large ribosomal subunit proteome
